RNA biosynthesis > RNA polymerase II-dependent transcription > transcription elongation > ELONGATOR transcription elongation complex
Quercus lobata, MapMan bin assignment (PLAZA 5.0)

Identifier: 15.3.5.2
Parent bin: RNA biosynthesis > RNA polymerase II-dependent transcription > transcription elongation
Child terms with annotated genes: RNA biosynthesis > RNA polymerase II-dependent transcription > transcription elongation > ELONGATOR transcription elongation complex > component ELP1 (1); RNA biosynthesis > RNA polymerase II-dependent transcription > transcription elongation > ELONGATOR transcription elongation complex > component ELP2 (2); RNA biosynthesis > RNA polymerase II-dependent transcription > transcription elongation > ELONGATOR transcription elongation complex > component ELP3 (1); RNA biosynthesis > RNA polymerase II-dependent transcription > transcription elongation > ELONGATOR transcription elongation complex > component ELP4 (1); RNA biosynthesis > RNA polymerase II-dependent transcription > transcription elongation > ELONGATOR transcription elongation complex > component ELP5 (3); RNA biosynthesis > RNA polymerase II-dependent transcription > transcription elongation > ELONGATOR transcription elongation complex > component ELP6 (1); RNA biosynthesis > RNA polymerase II-dependent transcription > transcription elongation > ELONGATOR transcription elongation complex > associated regulatory component DRL1 (1)

RNA biosynthesis > RNA polymerase II-dependent transcription > transcription elongation > ELONGATOR transcription elongation complex > component ELP1 (1):
- ABO1 (IKI3 family protein)

RNA biosynthesis > RNA polymerase II-dependent transcription > transcription elongation > ELONGATOR transcription elongation complex > component ELP2 (2):
LOC115978446, QL01p010697

RNA biosynthesis > RNA polymerase II-dependent transcription > transcription elongation > ELONGATOR transcription elongation complex > component ELP3 (1):
ELO3

RNA biosynthesis > RNA polymerase II-dependent transcription > transcription elongation > ELONGATOR transcription elongation complex > component ELP4 (1):
ELO1

RNA biosynthesis > RNA polymerase II-dependent transcription > transcription elongation > ELONGATOR transcription elongation complex > component ELP5 (3):
LOC115975787, QL02p051191, QL02p051195

RNA biosynthesis > RNA polymerase II-dependent transcription > transcription elongation > ELONGATOR transcription elongation complex > component ELP6 (1):
ELP6

RNA biosynthesis > RNA polymerase II-dependent transcription > transcription elongation > ELONGATOR transcription elongation complex > associated regulatory component DRL1 (1):
LOC115978892
